Reactions with no subsystem in Halobacteroides halobius DSM 5150
Subsystem of EMBL GEMs Halobacteroides halobius DSM 5150, a genome-scale metabolic model of Halobacteroides halobius DSM 5150. It holds 13 reactions and 15 genes.

reaction | equation | compartment | EC | gene rule | PMID
Alcohol dehydrogenase (butanol) NADP depnedent | NADP+ + Butanol → Butanal + H+ + NADPH | cytosol | 1.1.1, 1.1.1.-, 1.1.1.1 | WP_015326248.1 | -
2-hydroxyhepta-2,4-diene-1,7-dioate isomerase | 2-Hydroxyhepta-2-4-dienedioate ⇌ 2-Oxohept-3-ene-1,7-dioate | cytosol | - | - | -
IMP cyclohydrolase | 5-Formamido-1-(5-phospho-D-ribosyl)imidazole-4-carboxamide → H2O + IMP | cytosol | 3.5.4.10 | WP_015328168.1 | -
Acetohydroxy acid isomeroreductase | (S)-2-Acetolactate + H+ + NADPH → (R)-2,3-Dihydroxy-3-methylbutanoate + NADP+ | cytosol | 1.1.1.86 | WP_015325983.1 | -
NADH oxidase | H+ + NADH + O2 → Hydrogen peroxide + NAD+ | cytosol | 1.6.3.3 | WP_015327654.1 and WP_015327655.1 | -
Phosphoglycerate kinase | 3-Phospho-D-glyceroyl phosphate + ADP ⇌ 3-Phospho-D-glycerate + ATP | cytosol | - | WP_015327707.1 | -
Phosphoglycerate mutase | 3-Phospho-D-glycerate ⇌ D-Glycerate 2-phosphate | cytosol | 5.4.2.12 | WP_015327705.1 | -
SCYSSL | 2 Reduced glutathione + S-Sulfo-L-cysteine ⇌ L-Cysteine + Oxidized glutathione + H+ + Sulfite | cytosol | - | - | -
Cysteine lyase (nadph) | L-Cysteine + H+ + NADPH → L-Alanine + Hydrogen sulfide + NADP+ | cytosol | - | WP_015328204.1 | -
Biomass reaction | 0.000215957 10-Formyltetrahydrofolate + 0.497466 L-Alanine + 0.000215957 S-Adenosyl-L-methionine + 0.286451 L-Arginine + 0.233442 L-Asparagine + 0.233442 L-Aspartate + 52.4155 ATP + 0.00504062 Calcium + 0.00504062 Chloride + 0.000557809 CoA + 9.68419e-05 Co2+ + 0.129292 CTP + 0.000686609 Cu2+ + 0.0886878 L-Cysteine + 0.0253397 DATP + 0.0261638 DCTP + 0.0261638 DGTP + 0.0253397 DTTP + 0.000215957 FAD + 0.00650293 Fe2+ + 0.00756142 Fe3+ + 0.254849 L-Glutamine + 0.254849 L-Glutamate + 0.59329 Glycine + 0.208303 GTP + 47.0666 H2O + 0.0917461 L-Histidine + 0.281354 L-Isoleucine + 0.189029 Potassium + 0.436303 L-Leucine + 0.332324 L-Lysine + 0.148832 L-Methionine + 0.00840103 Magnesium + 0.000215957 5,10-Methylenetetrahydrofolate + 0.000669178 Mn2+ + 9.68419e-05 Menaquinol 8 + 0.00177318 NAD+ + 0.000432883 NADP+ + 0.179414 L-Phenylalanine + 0.214074 L-Proline + 0.000215957 Pyridoxal 5'-phosphate + 0.000215957 Riboflavin + 0.208977 L-Serine + 0.004201 Sulfate + 0.000215957 5,6,7,8-Tetrahydrofolate + 0.000215957 Thiamine diphosphate + 0.245675 L-Threonine + 0.0550478 L-Tryptophan + 0.133541 L-Tyrosine + 0.0968419 Undecaprenyl-diphospho-N-acetylmuramoyl-(N-acetylglucosamine)-L-ala-D-glu-meso-2,6-diaminopimeloyl-D-ala-D-ala + 0.139553 UTP + 0.409798 L-Valine + 0.000330231 Zinc → 52.2462 ADP + 52.2462 H+ + 52.242 Phosphate + 0.749462 Diphosphate | cytosol | - | - | -
Oxygen Independent coproporphyrinogen-III oxidase | 2 S-Adenosyl-L-methionine + Coproporphyrinogen III + 2 NADPH + 2 Ferredoxin (oxidized form 4:2) → 2 CO2 + 2 5'-Deoxyadenosine + 2 H+ + 2 L-Methionine + 2 NADP+ + Protoporphyrinogen IX + 2 Ferredoxin (reduced form 4:2) | cytosol | - | WP_015327528.1 | -
Ferredoxin : nadp reductase | H+ + NADH + 2 NADP+ + Ferredoxin (reduced form 4:2) → NAD+ + 2 NADPH + Ferredoxin (oxidized form 4:2) | cytosol | - | WP_015326748.1 | -
Pyruvate synthase | CoA + Pyruvate + Ferredoxin (oxidized form 4:2) ⇌ Acetyl-CoA + CO2 + H+ + Ferredoxin (reduced form 4:2) | cytosol | - | WP_015325798.1 or (WP_015325800.1 and WP_015325801.1 and WP_015325802.1 and WP_015325803.1) | -